A KEGG organism pathway
Organism: Thalassotalea nanhaiensis (Prokaryotes > Bacteria > other Gammaproteobacteria > Thalassotalea)
The steps and any description are KEGG's general ones. This genome's genes are matched to them by orthology.
Only part of this genome's gene assignments is listed here.

Interactions and regulation (reference wiring, genes placed by orthology):
- Orthophosphate is linked to phoR (relation type not given).
- phoR activates phoB by phosphorylation.
- Potassium cation is linked to envZ (relation type not given).
- envZ activates ompR by phosphorylation.
- D-Glucose is linked to rcsF (relation type not given).
- csrA induces expression of barA.
- barA activates uvrY by phosphorylation.
- glnD activates glnB.
- glnB activates glnL.
- glnL activates glnG by phosphorylation.
- Nitrogen is linked to glnL (relation type not given).

Genes:
- ccoN (RI845_10160): cytochrome c oxidase cbb3-type subunit I [K00404; EC 7.1.1.9]
- ccoO (RI845_10165): cytochrome c oxidase cbb3-type subunit II [K00405]
- ccoP (RI845_10175): cytochrome c oxidase cbb3-type subunit III [K00406]
- RI845_10170: CcoQ/FixQ family Cbb3-type cytochrome c oxidase assembly chaperone [K00407]
- petA (RI845_16390): ubiquinol-cytochrome c reductase iron-sulfur subunit [K00411; EC 7.1.1.8]
- RI845_06995: acetyl-CoA C-acyltransferase [K00626; EC 2.3.1.9]
- glnD (RI845_11985): [protein-PII] uridylyltransferase [K00990; EC 2.7.7.59]
- cpaB (RI845_14165): pilus assembly protein CpaB [K02279]
- dnaA (RI845_00005): chromosomal replication initiator protein [K02313]
- torC (RI845_03650): trimethylamine-N-oxide reductase (cytochrome c), cytochrome c-type subunit TorC [K03532]
- csrA (RI845_04655): carbon storage regulator [K03563]
- glnB (RI845_13985): nitrogen regulatory protein P-II 1 [K04751]
- rcsF (RI845_08280): RcsF protein [K06080]
- uraH (RI845_17490): 5-hydroxyisourate hydrolase [K07127; EC 3.5.2.17]
- msrP (RI845_04970): methionine sulfoxide reductase catalytic subunit [K07147; EC 1.8.-.-]
- phoR (RI845_13645): two-component system, OmpR family, phosphate regulon sensor histidine kinase PhoR [K07636; EC 2.7.13.3]
- envZ (RI845_18115): two-component system, OmpR family, osmolarity sensor histidine kinase EnvZ [K07638; EC 2.7.13.3]
- phoB (RI845_13650): two-component system, OmpR family, phosphate regulon response regulator PhoB [K07657]
- ompR (RI845_18120): two-component system, OmpR family, phosphate regulon response regulator OmpR [K07659]
- barA (RI845_04530): two-component system, NarL family, sensor histidine kinase BarA [K07678; EC 2.7.13.3]
- uvrY (RI845_09770): two-component system, NarL family, invasion response regulator UvrY [K07689]
- glnL (RI845_02930): two-component system, NtrC family, nitrogen regulation sensor histidine kinase GlnL [K07708; EC 2.7.13.3]
- glnG (RI845_02925): two-component system, NtrC family, nitrogen regulation response regulator GlnG [K07712]
- arcA (RI845_03830): two-component system, OmpR family, aerobic respiration control protein ArcA [K07773]
- dctP (RI845_13865): TRAP-type transport system periplasmic protein [K11688]
- RI845_13875: TRAP transporter small permease subunit [K11689]
- RI845_13870: TRAP transporter large permease subunit [K11690]
- tolC (RI845_04020): outer membrane protein [K12340]
- msrQ (RI845_04975): methionine sulfoxide reductase heme-binding subunit [K17247]

This pathway is Two-component system - Thalassotalea nanhaiensis.
KEGG pathway tnn02020
Class: Environmental Information Processing > Signal transduction

Two-component signal transduction systems enable bacteria to sense, respond, and adapt to changes in their environment or in their intracellular state. Each two-component system consists of a sensor protein-histidine kinase (HK) and a response regulator (RR). In the prototypical two-component pathway, the sensor HK phosphorylates its own conserved His residue in response to a signal(s) in the environment. Subsequently, the phosphoryl group of HK is transferred onto a specific Asp residue on the RR. The activated RR can then effect changes in cellular physiology, often by regulating gene expression. Two-component pathways thus often enable cells to sense and respond to stimuli by inducing changes in transcription.
